DNA replication in Ferrimonas lipolytica

Class: Genetic information processing. Proteins placed by automatic annotation (unreviewed entries).

Member: ribonucleoside-diphosphate reductase (EC 1.17.4.1). Genes: nrdA (HER31_06895, A0A6H1UCP9)
  a 2'-deoxyribonucleoside 5'-diphosphate + [thioredoxin]-disulfide + H2O = a ribonucleoside 5'-diphosphate + [thioredoxin]-dithiol [RHEA:23252]
Other members. Genes: nrdB (HER31_06900, A0A6H1UJ36)
